Organism: Allosphingosinicella humi. Proteins placed by automatic annotation (unreviewed entries).

Member: 3-hydroxyisobutyrate dehydrogenase (EC 1.1.1.31). Genes: mmsB (DF286_00820, A0A2U2IZR5)
  3-hydroxy-2-methylpropanoate + NAD(+) = 2-methyl-3-oxopropanoate + NADH + H(+) [RHEA:17681]

Pathway: L-valine degradation (amino-acid degradation) in Allosphingosinicella humi.
